Protein modification > glycosylation > N-linked glycosylation > paucimannosidic N-glycan formation > beta-N-acetylhexosaminidase (HEXO)
Zostera marina, MapMan bin assignment (PLAZA 5.0)

Identifier: 18.1.1.7.1
Parent bin: Protein modification > glycosylation > N-linked glycosylation > paucimannosidic N-glycan formation

Genes assigned to this bin (3):
- Zosma03g05630
- Zosma01g16720
- Zosma04g01920
